UDP-alpha-D-xylose biosynthesis in Cochlearius cochlearius

Class: Nucleotide-sugar biosynthesis. Proteins placed by automatic annotation (unreviewed entries).

Sub-pathway: UDP-alpha-D-xylose from UDP-alpha-D-glucuronate
Step 1 of 1: UDP-glucuronate decarboxylase (EC 4.1.1.35). Genes: Uxs1 (COCCOC_R05126, A0A7K8PCW3)
  UDP-alpha-D-glucuronate + H(+) = UDP-alpha-D-xylose + CO2 [RHEA:23916]
